IMP biosynthesis via de novo pathway in Sphaeramia orbicularis

Class: Purine metabolism. Proteins placed by automatic annotation (unreviewed entries).

Sub-pathway: 5-amino-1-(5-phospho-D-ribosyl)imidazole from N(2)-formyl-N(1)-(5-phospho-D-ribosyl)glycinamide
Step 2 of 2: phosphoribosylformylglycinamidine cyclo-ligase (EC 6.3.3.1); phosphoribosylamine--glycine ligase (EC 6.3.4.13); phosphoribosylglycinamide formyltransferase 1 (EC 2.1.2.2). Genes: gart (A0A673BYX1)
  2-formamido-N(1)-(5-O-phospho-beta-D-ribosyl)acetamidine + ATP = 5-amino-1-(5-phospho-beta-D-ribosyl)imidazole + ADP + phosphate + H(+) [RHEA:23032]
  5-phospho-beta-D-ribosylamine + glycine + ATP = N(1)-(5-phospho-beta-D-ribosyl)glycinamide + ADP + phosphate + H(+) [RHEA:17453]
  N(1)-(5-phospho-beta-D-ribosyl)glycinamide + (6R)-10-formyltetrahydrofolate = N(2)-formyl-N(1)-(5-phospho-beta-D-ribosyl)glycinamide + (6S)-5,6,7,8-tetrahydrofolate + H(+) [RHEA:15053]

Sub-pathway: 5-amino-1-(5-phospho-D-ribosyl)imidazole-4-carboxamide from 5-amino-1-(5-phospho-D-ribosyl)imidazole-4-carboxylate
Step 2 of 2: adenylosuccinate lyase (EC 4.3.2.2). Genes: adsl (A0A672Y496)
  N(6)-(1,2-dicarboxyethyl)-AMP = fumarate + AMP [RHEA:16853]
  (2S)-2-[5-amino-1-(5-phospho-beta-D-ribosyl)imidazole-4-carboxamido]succinate = 5-amino-1-(5-phospho-beta-D-ribosyl)imidazole-4-carboxamide + fumarate [RHEA:23920]
Step 2 of 2: adenylosuccinate lyase (EC 4.3.2.2). Genes: adsl (A0A672YAA3)
  (2S)-2-[5-amino-1-(5-phospho-beta-D-ribosyl)imidazole-4-carboxamido]succinate = 5-amino-1-(5-phospho-beta-D-ribosyl)imidazole-4-carboxamide + fumarate [RHEA:23920]
  N(6)-(1,2-dicarboxyethyl)-AMP = fumarate + AMP [RHEA:16853]

Sub-pathway: IMP from 5-formamido-1-(5-phospho-D-ribosyl)imidazole-4-carboxamide
Step 1 of 1: IMP cyclohydrolase (EC 3.5.4.10); phosphoribosylaminoimidazolecarboxamide formyltransferase (EC 2.1.2.3). Genes: atic (A0A673ANV6)
  IMP + H2O = 5-formamido-1-(5-phospho-D-ribosyl)imidazole-4-carboxamide [RHEA:18445]
  (6R)-10-formyltetrahydrofolate + 5-amino-1-(5-phospho-beta-D-ribosyl)imidazole-4-carboxamide = 5-formamido-1-(5-phospho-D-ribosyl)imidazole-4-carboxamide + (6S)-5,6,7,8-tetrahydrofolate [RHEA:22192]
  10-formyldihydrofolate + 5-amino-1-(5-phospho-beta-D-ribosyl)imidazole-4-carboxamide = 5-formamido-1-(5-phospho-D-ribosyl)imidazole-4-carboxamide + 7,8-dihydrofolate [RHEA:59144]

Sub-pathway: N(1)-(5-phospho-D-ribosyl)glycinamide from 5-phospho-alpha-D-ribose 1-diphosphate
Step 1 of 2: amidophosphoribosyltransferase (EC 2.4.2.14). Genes: ppat (A0A673AX36)
  5-phospho-beta-D-ribosylamine + L-glutamate + diphosphate = 5-phospho-alpha-D-ribose 1-diphosphate + L-glutamine + H2O [RHEA:14905]

Not placed at a step:
Other members. Genes: pfas (A0A672ZFP8), paics (A0A673B2P6), gart (A0A673C7K4)
